D-ribose degradation in Aspergillus turcosus

Class: Carbohydrate metabolism. Proteins placed by automatic annotation (unreviewed entries).

Sub-pathway: D-ribose 5-phosphate from beta-D-ribopyranose
Step 2 of 2: ribokinase (EC 2.7.1.15). Genes: CFD26_100617 (A0A3R7F0I7), CFD26_101023 (A0A421CVD1)
  D-ribose + ATP = D-ribose 5-phosphate + ADP + H(+) [RHEA:13697]
